IMP biosynthesis via de novo pathway in Microbacterium azadirachtae

Class: Purine metabolism. Proteins placed by automatic annotation (unreviewed entries).

Sub-pathway: IMP from 5-formamido-1-(5-phospho-D-ribosyl)imidazole-4-carboxamide
Step 1 of 1: IMP cyclohydrolase (EC 3.5.4.10); phosphoribosylaminoimidazolecarboxamide formyltransferase (EC 2.1.2.3). Genes: purH (RL72_02103, A0A0F0KT83), purH (RS86_01888, A0A0F0LKM9)
  IMP + H2O = 5-formamido-1-(5-phospho-D-ribosyl)imidazole-4-carboxamide [RHEA:18445]
  (6R)-10-formyltetrahydrofolate + 5-amino-1-(5-phospho-beta-D-ribosyl)imidazole-4-carboxamide = 5-formamido-1-(5-phospho-D-ribosyl)imidazole-4-carboxamide + (6S)-5,6,7,8-tetrahydrofolate [RHEA:22192]

Sub-pathway: N(1)-(5-phospho-D-ribosyl)glycinamide from 5-phospho-alpha-D-ribose 1-diphosphate
Step 1 of 2: amidophosphoribosyltransferase (EC 2.4.2.14). Genes: purF (RL72_00555, A0A0F0L3P3), purF (RS86_01705, A0A0F0LLB7)
  5-phospho-beta-D-ribosylamine + L-glutamate + diphosphate = 5-phospho-alpha-D-ribose 1-diphosphate + L-glutamine + H2O [RHEA:14905]
Step 2 of 2: phosphoribosylamine--glycine ligase (EC 6.3.4.13). Genes: purD (RL72_00547, A0A0F0L6Z0), purD (RS86_01699, A0A0F0LK17)
  5-phospho-beta-D-ribosylamine + glycine + ATP = N(1)-(5-phospho-beta-D-ribosyl)glycinamide + ADP + phosphate + H(+) [RHEA:17453]

Sub-pathway: N(2)-formyl-N(1)-(5-phospho-D-ribosyl)glycinamide from N(1)-(5-phospho-D-ribosyl)glycinamide (10-formyl THF route)
Step 1 of 1: phosphoribosylglycinamide formyltransferase 1 (EC 2.1.2.2). Genes: purN (RL72_02102, A0A0F0KS68), purN (RS86_01889, A0A0F0LLV0)
  N(1)-(5-phospho-beta-D-ribosyl)glycinamide + (6R)-10-formyltetrahydrofolate = N(2)-formyl-N(1)-(5-phospho-beta-D-ribosyl)glycinamide + (6S)-5,6,7,8-tetrahydrofolate + H(+) [RHEA:15053]

Sub-pathway: 5-amino-1-(5-phospho-D-ribosyl)imidazole from N(2)-formyl-N(1)-(5-phospho-D-ribosyl)glycinamide
Step 1 of 2: phosphoribosylformylglycinamidine synthase (EC 6.3.5.3). Genes: purL (RL72_02430, A0A0F0KRN4), purS (RL72_00535, A0A0F0L3K6), purS (RS86_01683, A0A0F0LJS9), purL (RS86_01561, A0A0F0LM55)
  N(2)-formyl-N(1)-(5-phospho-beta-D-ribosyl)glycinamide + L-glutamine + ATP + H2O = 2-formamido-N(1)-(5-O-phospho-beta-D-ribosyl)acetamidine + L-glutamate + ADP + phosphate + H(+) [RHEA:17129]
Step 1 of 2: phosphoribosylformylglycinamidine synthase (EC 6.3.5.3); glutaminase (EC 3.5.1.2). Genes: purQ (RL72_00534, A0A0F0L2C6), purQ (RS86_01682, A0A0F0LPK0)
  N(2)-formyl-N(1)-(5-phospho-beta-D-ribosyl)glycinamide + L-glutamine + ATP + H2O = 2-formamido-N(1)-(5-O-phospho-beta-D-ribosyl)acetamidine + L-glutamate + ADP + phosphate + H(+) [RHEA:17129]
  L-glutamine + H2O = L-glutamate + NH4(+) [RHEA:15889]
Step 2 of 2: phosphoribosylformylglycinamidine cyclo-ligase (EC 6.3.3.1). Genes: purM (RL72_00554, A0A0F0L2E1), purM (RS86_01704, A0A0F0LK22)
  2-formamido-N(1)-(5-O-phospho-beta-D-ribosyl)acetamidine + ATP = 5-amino-1-(5-phospho-beta-D-ribosyl)imidazole + ADP + phosphate + H(+) [RHEA:23032]

Sub-pathway: 5-amino-1-(5-phospho-D-ribosyl)imidazole-4-carboxylate from 5-amino-1-(5-phospho-D-ribosyl)imidazole (N5-CAIR route)
Step 1 of 2: 5-(carboxyamino)imidazole ribonucleotide synthase (EC 6.3.4.18). Genes: purK (RL72_02510, A0A0F0KM73), purK (RS86_00077, A0A0F0M0U3)
  5-amino-1-(5-phospho-beta-D-ribosyl)imidazole + hydrogencarbonate + ATP = 5-carboxyamino-1-(5-phospho-D-ribosyl)imidazole + ADP + phosphate + 2 H(+) [RHEA:19317]
Step 2 of 2: 5-(carboxyamino)imidazole ribonucleotide mutase (EC 5.4.99.18). Genes: purE (RL72_02509, A0A0F0KL07), purE (RS86_00078, A0A0F0LVC5)
  5-carboxyamino-1-(5-phospho-D-ribosyl)imidazole + H(+) = 5-amino-1-(5-phospho-D-ribosyl)imidazole-4-carboxylate [RHEA:13193]

Sub-pathway: 5-amino-1-(5-phospho-D-ribosyl)imidazole-4-carboxamide from 5-amino-1-(5-phospho-D-ribosyl)imidazole-4-carboxylate
Step 1 of 2: phosphoribosylaminoimidazolesuccinocarboxamide synthase (EC 6.3.2.6). Genes: purC (RL72_00543, A0A0F0L2C4), purC (RS86_01693, A0A0F0LJU0)
  5-amino-1-(5-phospho-D-ribosyl)imidazole-4-carboxylate + L-aspartate + ATP = (2S)-2-[5-amino-1-(5-phospho-beta-D-ribosyl)imidazole-4-carboxamido]succinate + ADP + phosphate + 2 H(+) [RHEA:22628]

Sub-pathway: formate from 10-formyl-5,6,7,8-tetrahydrofolate
Step 1 of 1: formyltetrahydrofolate deformylase (EC 3.5.1.10). Genes: purU (RL72_01447, A0A0F0KY26), purU_2 (RS86_02873, A0A0F0LLK1), purU_1 (RS86_02538, A0A0F0LMK9)
  (6R)-10-formyltetrahydrofolate + H2O = (6S)-5,6,7,8-tetrahydrofolate + formate + H(+) [RHEA:19833]
